Organism: Eragrostis curvula
Source: MapMan bin assignment (PLAZA 5.0)

Genes assigned to this bin (2):
- EJB05_19380
- EJB05_39438

MapMan bin: RNA biosynthesis > organelle machinery > RNA polymerase activities > plastid-encoded RNA polymerase (PEP) complex > regulatory co-factor components > component TAC17
Identifier: 15.6.1.2.3.7
Parent bin: RNA biosynthesis > organelle machinery > RNA polymerase activities > plastid-encoded RNA polymerase (PEP) complex > regulatory co-factor components
